Cofactor and Prosthetic Group Biosynthesis in Candidatus Endolissoclinum faulkneri L2
Subsystem of KBase model GCF_000319385.1, a genome-scale metabolic model of Candidatus Endolissoclinum faulkneri L2. It holds 4 reactions and 2 genes.
The model file names no subsystems; reactions are grouped by the subsystem or pathway that their identifiers have in BiGG, VMH, KEGG or MetaCyc, so a group may be only a fragment of its pathway.

- NADH + H+ + 2-C-methyl-D-erythritol2-4-cyclodiphosphate → H2O + NAD + 1-Hydroxy-2-methyl-2-butenyl 4-diphosphate in the cytosol. 2C-methyl-D-erythritol 2,4 cyclodiphosphate dehydratase, encoded by A1OE_RS01985.
- ATP + L-Tyrosine + L-Cysteine + 1-deoxy-D-xylulose5-phosphate → H2O + CO2 + PPi + AMP + L-Alanine + 2 H+ + 4-Methyl-5--2-phosphoethyl-thiazole + 4-Hydroxy-benzylalcohol in the cytosol. thiazole phosphate synthesis, encoded by A1OE_RS00490.
- S-Adenosyl-L-methionine + 2-Demethylmenaquinone 8 → S-Adenosyl-homocysteine + H+ + Menaquinone 8 in the cytosol. S-adenosylmethione:2-demethylmenaquinone methyltransferase, no gene assigned.
- 3 Fumarate + ProtoporphyrinogenIX → 3 Succinate + Protoporphyrin in the cytosol. protoporphyrinogen oxidase (anaerobic) (EC 1.3.3.4), no gene assigned.